# Cell cycle organisation > organelle division > plastid division > FtsZ ring placement > assembly factor (MinD)

Organism: Triticum turgidum
Source: MapMan bin assignment (PLAZA 5.0)

Genes assigned to this bin (2):
- TRITD4Av1G258740
- TRITD7Av1G003730

Identifier: 13.6.1.2.1
Parent bin: Cell cycle organisation > organelle division > plastid division > FtsZ ring placement
